L-lysine degradation via saccharopine pathway in Mangrovimicrobium sediminis

Class: Amino-acid degradation. Proteins placed by automatic annotation (unreviewed entries).

Sub-pathway: glutaryl-CoA from L-lysine
Step 6 of 6: dihydrolipoyllysine-residue succinyltransferase (EC 2.3.1.61). Genes: odhB (E4634_04275, A0A4Z0M6S0)
  N(6)-[(R)-dihydrolipoyl]-L-lysyl-[protein] + succinyl-CoA = N(6)-[(R)-S(8)-succinyldihydrolipoyl]-L-lysyl-[protein] + CoA [RHEA:15213]
